# Selenocompound metabolism - Amphritea japonica
KEGG pathway ajp00450
Organism: Amphritea japonica (Prokaryotes > Bacteria > other Gammaproteobacteria > Amphritea)
Projected from a reference pathway through KEGG orthologs, so not all of it need apply to this organism.
Class: Metabolism > Metabolism of other amino acids

[Reactions]
- L-Selenocysteine => L-Alanine + Hydrogen selenide. L-Selenocysteine + Reduced acceptor <=> Hydrogen selenide + L-Alanine + Acceptor (R03599, EC 4.4.1.16). Catalysed by cysteine desulfurase / selenocysteine lyase: sufS (AMJAP_1412).
- Hydrogen selenide => Selenophosphoric acid. ATP + Hydrogen selenide + H2O <=> AMP + Selenophosphoric acid + Orthophosphate (R03595, EC 2.7.9.3). Catalysed by selenide, water dikinase: selD (AMJAP_2906).
- Selenate => Adenylyl selenate. ATP + Selenate <=> Diphosphate + Adenylyl selenate (R04929, EC 2.7.7.4). Catalysed by bifunctional enzyme CysN/CysC: AMJAP_0862; sulfate adenylyltransferase subunit 1: AMJAP_0981; sulfate adenylyltransferase subunit 2: AMJAP_0863, AMJAP_0982.
- L-Selenocystathionine => Selenohomocysteine. L-Selenocystathionine + H2O <=> Selenohomocysteine + Ammonia + Pyruvate (R04941, EC 4.4.1.13). Catalysed by cysteine-S-conjugate beta-lyase: patB (AMJAP_0454).
- Selenohomocysteine => L-Selenomethionine. Selenohomocysteine + 5-Methyltetrahydropteroyltri-L-glutamate <=> L-Selenomethionine + Tetrahydropteroyltri-L-glutamate (R09365, EC 2.1.1.13, 2.1.1.14). Catalysed by 5-methyltetrahydrofolate--homocysteine methyltransferase: metH (AMJAP_1676); 5-methyltetrahydropteroyltriglutamate--homocysteine methyltransferase: metE (AMJAP_2316).
- L-Selenomethionine => Selenomethionyl-tRNA(Met). ATP + L-Selenomethionine + tRNA(Met) <=> AMP + Diphosphate + Selenomethionyl-tRNA(Met) (R04773, EC 6.1.1.10). Catalysed by methionyl-tRNA synthetase: metG (AMJAP_1147).
- Selenite => Hydrogen selenide. Hydrogen selenide + 3 NADP+ + 3 H2O <=> Selenite + 3 NADPH + 5 H+ (R03596, EC 1.8.1.9). Catalysed by thioredoxin reductase (NADPH): trxB (AMJAP_1691).
- Methylselenic acid => Methaneselenol. 2 NADPH + 2 H+ + Methylselenic acid <=> 2 NADP+ + 2 H2O + Methaneselenol (R09372, EC 1.8.1.9). Catalysed by thioredoxin reductase (NADPH): trxB.
